L-lysine biosynthesis via DAP pathway in Paramesorhizobium deserti

Class: Amino-acid biosynthesis. Proteins placed by automatic annotation (unreviewed entries).

Sub-pathway: (S)-tetrahydrodipicolinate from L-aspartate
Step 1 of 4: aspartate kinase (EC 2.7.2.4). Genes: ATN84_06705 (A0A135I1S8)
  L-aspartate + ATP = 4-phospho-L-aspartate + ADP [RHEA:23776]
Step 2 of 4: aspartate-semialdehyde dehydrogenase (EC 1.2.1.11). Genes: asd (ATN84_06590, A0A135I1P8)
  L-aspartate 4-semialdehyde + phosphate + NADP(+) = 4-phospho-L-aspartate + NADPH + H(+) [RHEA:24284]
Step 3 of 4: 4-hydroxy-tetrahydrodipicolinate synthase (EC 4.3.3.7). Genes: dapA (ATN84_23970, A0A135HXY3)
  L-aspartate 4-semialdehyde + pyruvate = (2S,4S)-4-hydroxy-2,3,4,5-tetrahydrodipicolinate + H2O + H(+) [RHEA:34171]
Step 4 of 4: 4-hydroxy-tetrahydrodipicolinate reductase (EC 1.17.1.8). Genes: dapB (ATN84_03425, A0A135I042)
  (S)-2,3,4,5-tetrahydrodipicolinate + NAD(+) + H2O = (2S,4S)-4-hydroxy-2,3,4,5-tetrahydrodipicolinate + NADH + H(+) [RHEA:35323]
  (S)-2,3,4,5-tetrahydrodipicolinate + NADP(+) + H2O = (2S,4S)-4-hydroxy-2,3,4,5-tetrahydrodipicolinate + NADPH + H(+) [RHEA:35331]

Sub-pathway: LL-2,6-diaminopimelate from (S)-tetrahydrodipicolinate (succinylase route)
Step 1 of 3: 2,3,4,5-tetrahydropyridine-2,6-dicarboxylate N-succinyltransferase (EC 2.3.1.117). Genes: dapD (ATN84_03305, A0A135I023)
  (S)-2,3,4,5-tetrahydrodipicolinate + succinyl-CoA + H2O = (S)-2-succinylamino-6-oxoheptanedioate + CoA [RHEA:17325]
Step 3 of 3: succinyl-diaminopimelate desuccinylase (EC 3.5.1.18). Genes: dapE (ATN84_03330, A0A135I058)
  N-succinyl-(2S,6S)-2,6-diaminopimelate + H2O = (2S,6S)-2,6-diaminopimelate + succinate [RHEA:22608]

Sub-pathway: DL-2,6-diaminopimelate from LL-2,6-diaminopimelate
Step 1 of 1: diaminopimelate epimerase (EC 5.1.1.7). Genes: dapF (ATN84_05945, A0A135I1H0)
  (2S,6S)-2,6-diaminopimelate = meso-2,6-diaminopimelate [RHEA:15393]

Sub-pathway: L-lysine from DL-2,6-diaminopimelate
Step 1 of 1: diaminopimelate decarboxylase (EC 4.1.1.20). Genes: lysA (ATN84_06430, A0A135I1M0)
  meso-2,6-diaminopimelate + H(+) = L-lysine + CO2 [RHEA:15101]
